# Benzoate degradation - Chlorobium limicola
KEGG pathway cli00362
Organism: Chlorobium limicola (Prokaryotes > Bacteria > Chlorobiota > Chlorobium)
Derived from the reference map by orthology, which does not show that the pathway is active here.
Class: Metabolism > Xenobiotics biodegradation and metabolism

## Reactions
2-Hydroxycyclohexane-1-carbonyl-CoA => 2-Oxocyclohexane-1-carbonyl-CoA. 2-Hydroxycyclohexane-1-carbonyl-CoA + NAD+ <=> 2-Oxocyclohexane-1-carbonyl-CoA + NADH + H+ (R05582, EC 1.1.1.-). Catalysed by 2-hydroxycyclohexanecarboxyl-CoA dehydrogenase: Clim_1608.
Glutaconyl-1-CoA => Crotonoyl-CoA. Glutaconyl-1-CoA <=> Crotonoyl-CoA + CO2 (R03028, EC 1.3.8.6, 7.2.4.5). Catalysed by carboxybiotin decarboxylase: Clim_0809, Clim_0886; glutaconyl-CoA/methylmalonyl-CoA decarboxylase subunit gamma: Clim_0887; glutaconyl-CoA/methylmalonyl-CoA decarboxylase subunit delta: Clim_0888.
